Glutamate and glutamine metabolism in Aspergillus oryzae
Subsystem of pAo_NRRL_2217 (panAsp-GEM), a genome-scale metabolic model of Aspergillus oryzae. It holds 17 reactions and 25 genes.

1. Succinate-semialdehyde dehydrogenase (r676), EC 1.2.1.16
   H2O + NAD(+) + succinate semialdehyde → NADH + succinate  (cytoplasm)
   Genes: cluster_1866 or cluster_3598

2. Glutaminyl-tRNA synthetase (r706), EC 6.1.1.18
   ATP + L-glutamine + transfer RNA → AMP + L-glutaminyl-tRNA(Gln) + diphosphate  (mitochondrion)
   Genes: cluster_4941

3. Glutamate decarboxylase (r672), EC 4.1.1.15
   L-glutamate → CO2 + gamma-aminobutyrate  (cytoplasm)
   Genes: cluster_1591 or cluster_1815 or cluster_3238 or cluster_6498

4. Succinate-semialdehyde dehydrogenase (r680), EC 1.2.1.16
   succinate semialdehyde + NADP(+) + H2O → NADPH + succinate  (cytoplasm)
   Genes: cluster_1866 or cluster_3598

5. NADPH-dependent glutamate synthase (r684), EC 1.4.1.13
   2-oxoglutarate + L-glutamine + NADPH → 2 L-glutamate + NADP(+)  (cytoplasm)
   Genes: cluster_228

6. Glutamate dehydrogenase (r687), EC 1.4.1.4
   L-glutamate + H2O + NADP(+) ⇌ 2-oxoglutarate + NADPH + NH3  (cytoplasm)
   Genes: cluster_9170 or cluster_9240

7. NAD-dependent glutamate dehydrogenase (r685), EC 1.4.1.2
   L-glutamate + NAD(+) + H2O ⇌ 2-oxoglutarate + NADH + NH3  (cytoplasm)
   Genes: cluster_1721

8. Glutamine synthetase (r693), EC 6.3.1.2
   ATP + L-glutamate + NH3 → ADP + L-glutamine + phosphate  (cytoplasm)
   Genes: cluster_2814 or cluster_4212 or cluster_6070

9. Glutaminase (r697), EC 3.5.1.2
   L-glutamine + H2O → L-glutamate + NH3  (cytoplasm)
   Genes: cluster_2597 or cluster_3707 or cluster_815

10. Glutamyl-tRNA synthetase (r704), EC 6.1.1.17
   ATP + L-glutamate + transfer RNA → AMP + L-glutamyl-tRNA(Glu) + diphosphate  (cytoplasm)
   Genes: cluster_4488

11. Glucosamine-fructose-6-phosphate aminotransferase (r701), EC 2.6.1.16
   beta-D-fructofuranose 6-phosphate + L-glutamine → D-glucosamine 6-phosphate + L-glutamate  (cytoplasm)
   Genes: cluster_1995

12. Glucosamine-phosphate N-acetyltransferase (r689), EC 2.3.1.4
   acetyl-CoA + D-glucosamine 6-phosphate ⇌ CoA + N-acetyl-D-glucosamine 6-phosphate  (cytoplasm)
   Genes: cluster_16780 or cluster_2805

13. N-acetylglucosamine-phosphate mutase (r691), EC 5.4.2.3
   N-acetyl-D-glucosamine 6-phosphate ⇌ N-acetyl-D-glucosamine 1-phosphate  (cytoplasm)
   Genes: cluster_6707

14. Glutaminyl-tRNA synthetase (r705), EC 6.1.1.18
   ATP + L-glutamine + transfer RNA → AMP + L-glutaminyl-tRNA(Gln) + diphosphate  (cytoplasm)
   Genes: cluster_5173

15. NAD-dependent glutamate dehydrogenase (r686), EC 1.4.1.2
   L-glutamate + NAD(+) + H2O ⇌ 2-oxoglutarate + NADH + NH3  (mitochondrion)
   Genes: cluster_1721

16. 4-aminobutyrate aminotransferase (r692), EC 2.6.1.19
   2-oxoglutarate + gamma-aminobutyrate → L-glutamate + succinate semialdehyde  (mitochondrion)
   Genes: cluster_8277

17. Glutamyl-tRNA synthetase (r703), EC 6.1.1.17
   ATP + L-glutamate + transfer RNA → AMP + L-glutamyl-tRNA(Glu) + diphosphate  (mitochondrion)
   Genes: cluster_5667

Genes: cluster_1591, cluster_1815, cluster_3238, cluster_6498, cluster_1866, cluster_3598, cluster_228, cluster_1721, cluster_9170, cluster_9240, cluster_16780, cluster_2805, cluster_6707, cluster_8277, cluster_2814, cluster_4212, cluster_6070, cluster_2597, cluster_3707, cluster_815, cluster_1995, cluster_5667, cluster_4488, cluster_5173, cluster_4941